A KEGG organism pathway
Organism: Mariluticola halotolerans (Prokaryotes > Bacteria > Alphaproteobacteria > Mariluticola)
Projected from a reference pathway through KEGG orthologs, so not all of it need apply to this organism.

Reactions:
- 4-Fumarylacetoacetate => Fumarate + Acetoacetate. Acetoacetate + Fumarate <=> 4-Fumarylacetoacetate + H2O (R01364, EC 3.7.1.2). Catalysed by fumarylacetoacetate (FAA) hydrolase: L1P08_02085.
- Acrylic acid => Propenoyl-CoA. Acetyl-CoA + Acrylic acid <=> Acetate + Propenoyl-CoA (R05509, EC 2.8.3.12). Catalysed by glutaconate CoA-transferase, subunit A: L1P08_05620; glutaconate CoA-transferase, subunit B: L1P08_05615.
- 3-Vinylcatechol => 2-Hydroxy-6-oxoocta-2,4,7-trienoate. 3-Vinylcatechol + Oxygen <=> 2-Hydroxy-6-oxoocta-2,4,7-trienoate (R05404, EC 1.13.11.2). Catalysed by catechol 2,3-dioxygenase: L1P08_08545.

Name of this pathway: Styrene degradation - Mariluticola halotolerans
KEGG pathway mhar00643
Class: Metabolism > Xenobiotics biodegradation and metabolism
